Organism: Selenihalanaerobacter shriftii. Proteins placed by automatic annotation (unreviewed entries).

Member: ribonucleoside-diphosphate reductase (EC 1.17.4.1). Genes: SAMN02745118_01246 (A0A1T4LTP1)
  a 2'-deoxyribonucleoside 5'-diphosphate + [thioredoxin]-disulfide + H2O = a ribonucleoside 5'-diphosphate + [thioredoxin]-dithiol [RHEA:23252]

Pathway: DNA replication (genetic information processing) in Selenihalanaerobacter shriftii.
